# Toluene degradation - Methylocystis sp. MJC1
KEGG pathway memc00623
Organism: Methylocystis sp. MJC1 (Prokaryotes > Bacteria > Alphaproteobacteria > Methylocystis)
Genes are placed on KEGG's reference pathway by orthology. The organism may not use every step.
Only part of this genome's gene assignments is listed here.
Class: Metabolism > Xenobiotics biodegradation and metabolism

Reactions:
* Toluene => Benzyl alcohol. Benzyl alcohol + 2 Oxidized ferredoxin + H2O <=> Toluene + Oxygen + 2 Reduced ferredoxin + 2 H+ (R02550, EC 1.14.15.26, 1.14.13.-). Catalysed by toluene monooxygenase system ferredoxin subunit: OGR47_05335.
* Toluene => 3-Cresol. Toluene + Oxygen + NADPH + H+ <=> 3-Cresol + NADP+ + H2O (R03562, EC 1.14.13.-). Catalysed by toluene monooxygenase system ferredoxin subunit: OGR47_05335.
* Toluene => 4-Cresol. Toluene + NADH + H+ + Oxygen <=> 4-Cresol + NAD+ + H2O (R05666, EC 1.14.13.236). Catalysed by toluene monooxygenase system ferredoxin subunit: OGR47_05335.
* 3-Chloro-2-methyldienelactone => 3-Chloro-2-methylmaleylacetate. 3-Chloro-2-methyldienelactone + H2O <=> 3-Chloro-2-methylmaleylacetate (R09220, EC 3.1.1.45). Catalysed by carboxymethylenebutenolidase: OGR47_04675, OGR47_15935.
* 2-Chloro-5-methyl-cis-dienelactone => 2-Chloro-5-methylmaleylacetate. 2-Chloro-5-methyl-cis-dienelactone + H2O <=> 2-Chloro-5-methylmaleylacetate (R09222, EC 3.1.1.45). Catalysed by carboxymethylenebutenolidase: OGR47_04675, OGR47_15935.
